Glutathione metabolism in unclassified Ruminococcus (metagenomic species pangenome msp_0717)
Subsystem of Gut microbiome atlas model msp_0717, a genome-scale metabolic model of unclassified Ruminococcus (metagenomic species pangenome msp_0717). It holds 3 reactions.
The model file names no subsystems; reactions are grouped by the subsystem or pathway that their identifiers have in BiGG, VMH, KEGG or MetaCyc, so a group may be only a fragment of its pathway.

1. Isocitrate:NADP+ oxidoreductase (decarboxylating), EC 1.1.1.42
   NADP + Isocitrate => NADPH + CO2 + 2-Oxoglutarate  (cytosol)

2. glutathione hydralase (periplasmic), EC 2.3.2.2, 3.4.11.4
   H2O + GSH <=> L-Glutamate + Cys-Gly  (cytosol)

3. membrane alanyl aminopeptidase, EC 3.4.11.2, 3.4.11.1, 3.4.11.23, 3.4.13.3
   H2O + Cys-Gly <=> Glycine + L-Cysteine  (cytosol)